Alkane degradation in Pseudomonas floridensis

Class: Hydrocarbon metabolism. Proteins placed by automatic annotation (unreviewed entries).

Other members. Genes: BZK31_12490 (A0A1X0N6L3)
